Alanine and Aspartate Metabolism in Lutibacter flavus DSM 27993
Subsystem of EMBL GEMs Lutibacter flavus DSM 27993, a genome-scale metabolic model of Lutibacter flavus DSM 27993. It holds 6 reactions and 9 genes.
The model file names no subsystems; reactions are grouped by the subsystem or pathway that their identifiers have in BiGG, VMH, KEGG or MetaCyc, so a group may be only a fragment of its pathway.

1. Alanine racemase, EC 5.1.1.1
   L-Alanine ⇌ D-Alanine  (cytosol)
   Genes: WP_089377966.1 or WP_089379454.1

2. L-alanine transaminase, EC 2.6.1.2
   2-Oxoglutarate + L-Alanine ⇌ L-Glutamate + Pyruvate  (cytosol)
   Genes: WP_089376627.1

3. Aspartate transaminase, EC 2.6.1.1
   2-Oxoglutarate + L-Aspartate ⇌ L-Glutamate + Oxaloacetate  (cytosol)
   Genes: WP_089376627.1 or WP_089378609.1 or WP_089378939.1 or WP_089379431.1

4. L-asparaginase, EC 3.5.1.38
   L-Asparagine + H2O → L-Aspartate + Ammonium  (periplasm)
   Genes: WP_089379043.1

5. L-asparaginase, EC 3.5.1.38
   L-Asparagine + H2O → L-Aspartate + Ammonium  (cytosol)
   Genes: WP_089376446.1 or WP_089379043.1

6. Asparagine synthase (glutamine-hydrolysing), EC 6.3.5.4
   L-Aspartate + ATP + L-Glutamine + H2O → AMP + L-Asparagine + L-Glutamate + H+ + Diphosphate  (cytosol)
   Genes: WP_089379199.1

Genes: WP_089377966.1, WP_089379454.1, WP_089376627.1, WP_089376446.1, WP_089379043.1, WP_089379199.1, WP_089378609.1, WP_089378939.1, WP_089379431.1